Prephenate biosynthesis in Rubrivivax gelatinosus IL144

Class: Metabolic intermediate biosynthesis. Proteins placed by automatic annotation (unreviewed entries).

Sub-pathway: prephenate from chorismate
Step 1 of 1: chorismate mutase (EC 5.4.99.5); prephenate dehydratase (EC 4.2.1.51). Genes: pheA (RGE_13900, I0HNZ4)
  chorismate = prephenate [RHEA:13897]
  prephenate + H(+) = 3-phenylpyruvate + CO2 + H2O [RHEA:21648]
